Protein homeostasis > ubiquitin-proteasome system > ubiquitin-fold protein conjugation > ubiquitin conjugation (ubiquitylation) > ubiquitin-ligase E3 activities > RING-domain E3 ligase activities > E3 ubiquitin ligase (LOG2/LUL)
Selaginella moellendorffii, MapMan bin assignment (PLAZA 5.0)

Identifier: 19.2.2.1.4.3.10
Parent bin: Protein homeostasis > ubiquitin-proteasome system > ubiquitin-fold protein conjugation > ubiquitin conjugation (ubiquitylation) > ubiquitin-ligase E3 activities > RING-domain E3 ligase activities

Genes assigned to this bin (3):
- SMO146G0199
- SMO239G0121
- SMO353G0298
